Processing of Capped Intron-Containing Pre-mRNA

Organism: Saccharomyces cerevisiae
Source: Reactome R-SCE-72203

Inferred computationally, by protein orthology, from the curated human pathway; names of forms and residue numbers follow that pathway's proteins.

Parent pathway: Metabolism of RNA
Child pathways:
- mRNA 3'-end processing

Steps:

(1) Formation of pre-mRNPs
Inputs: capped, methylated pre-mRNA:CBC Complex + Alternative Splicing Factors
Outputs: capped, methylated pre-mRNP:CBC complex
Takes place in: nucleoplasm
Where:
  capped, methylated pre-mRNA:CBC Complex = complex of Ghost homologue of pre-mRNA, capped and methylated, Cap Binding Complex (CBC), RNA Polymerase II holoenzyme complex (hyperphosphorylated):TFIIF complex
  Cap Binding Complex (CBC) = complex of NCBP2 (CBC2), STO1
  RNA Polymerase II holoenzyme complex (hyperphosphorylated):TFIIF complex = complex of TFIIF, RNA Polymerase II holoenzyme complex (hyperphosphorylated)
  TFIIF = complex of TFG1, TFG2
  RNA Polymerase II holoenzyme complex (hyperphosphorylated) = complex of RPB11, RPO26, POLR2L (RPB10), p-S2,S5(CTD)-POLR2A (RPO21), RPB4, POLR2B (RPB2), POLR2I (RPB9), RPB7, RPB8, RPB5, POLR2C (RPB3), POLR2K (RPC10)
  p-S2,S5(CTD)-POLR2A (RPO21): with O-phospho-L-serine at 1843, O-phospho-L-serine at 1847, O-phospho-L-serine at 1850, O-phospho-L-serine at 1857, O-phospho-L-serine at 1861, O-phospho-L-serine at 1864, O-phospho-L-serine at 1868, O-phospho-L-serine at 1871, O-phospho-L-serine at 1875, O-phospho-L-serine at 1878, O-phospho-L-serine at 1882, O-phospho-L-serine at 1889, O-phospho-L-serine at 1892, O-phospho-L-serine at 1896, O-phospho-L-serine at 1899, O-phospho-L-serine at 1906, O-phospho-L-serine at 1910, O-phospho-L-serine at 1913, O-phospho-L-serine at 1917, O-phospho-L-serine at 1920, O-phospho-L-serine at 1924, O-phospho-L-serine at 1927, O-phospho-L-serine at 1931, O-phospho-L-serine at 1934
  Alternative Splicing Factors = any of Homologues of PCBP1, Homologues of PCBP2, NAB3, PBP2(1-463)
  Homologues of PCBP1 = any of PBP2(1-356), HEK2(1-356)
  Homologues of PCBP2 = any of PBP2(1-365), HEK2(1-365)
  capped, methylated pre-mRNP:CBC complex = complex of capped, methylated pre-mRNA:CBC Complex, Alternative Splicing Factors
Evidence (PubMed): 8352591

Members (sub-pathways included) (21): CBC2, CLP1, HEK2, NAB3, PBP2, PCF11, RPB10, RPB11, RPB2, RPB3, RPB4, RPB5, RPB7, RPB8, RPB9, RPC10, RPO21, RPO26, STO1, TFG1, TFG2